UDP-N-acetyl-alpha-D-glucosamine biosynthesis in Gilliamella apis

Class: Nucleotide-sugar biosynthesis. Proteins placed by automatic annotation (unreviewed entries).

Sub-pathway: UDP-N-acetyl-alpha-D-glucosamine from N-acetyl-alpha-D-glucosamine 1-phosphate
Step 1 of 1: UDP-N-acetylglucosamine diphosphorylase (EC 2.7.7.23); glucosamine-1-phosphate N-acetyltransferase (EC 2.3.1.157). Genes: glmU (DKK78_09185, A0A2V4DYQ2)
  N-acetyl-alpha-D-glucosamine 1-phosphate + UTP + H(+) = UDP-N-acetyl-alpha-D-glucosamine + diphosphate [RHEA:13509]
  alpha-D-glucosamine 1-phosphate + acetyl-CoA = N-acetyl-alpha-D-glucosamine 1-phosphate + CoA + H(+) [RHEA:13725]
